One subsystem of AGORA2 Paeniclostridium sordellii R32921, a genome-scale metabolic model of Paeniclostridium sordellii R32921, version 2.01: 7 reactions and 5 genes.
Reactions are grouped by the subsystem they have in other AGORA2 strains.

1. Glycolate oxidase, EC 1.1.3.15
   glycolate + O2 → glyoxylate + Hydrogen peroxide  (cytoplasm)
   Genes: Paeniclostridium_sordellii_R32921__.RAST.CDS.640 and unknown gene

2. Glyoxylate Oxidase
   glyoxylate + H2O + NAD+ → 2 H+ + NADH + oxalate(2-)  (cytoplasm)
   Genes: Paeniclostridium_sordellii_R32921__.RAST.CDS.2239

3. Glycolate oxidase, EC 1.1.3.15
   glycolate + Ubiquinone-8 → glyoxylate + Ubiquinol-8  (cytoplasm)
   Genes: unknown genes and Paeniclostridium_sordellii_R32921__.RAST.CDS.640

4. Glycolate oxidase, EC 1.1.3.15
   glycolate + Menaquinone 8 → glyoxylate + Menaquinol 8  (cytoplasm)
   Genes: Paeniclostridium_sordellii_R32921__.RAST.CDS.640 and unknown genes

5. Glycolate oxidase, EC 1.1.3.15
   2-Demethylmenaquinone 8 + glycolate → 2-Demethylmenaquinol 8 + glyoxylate  (cytoplasm)
   Genes: unknown gene and Paeniclostridium_sordellii_R32921__.RAST.CDS.640 and unknown gene

6. lacaldehyde reductase (S-propane-1,2-diol forming), EC 1.1.1.77
   H+ + (S)-lactaldehyde + NADH ⇌ (S)-propane-1,2-diol + NAD+  (cytoplasm)
   Genes: Paeniclostridium_sordellii_R32921__.RAST.CDS.1319

7. L(+)-tartrate dehydratase, EC 4.2.1.32
   L-tartrate → H2O + Oxaloacetate  (cytoplasm)
   Genes: Paeniclostridium_sordellii_R32921__.RAST.CDS.3312 or Paeniclostridium_sordellii_R32921__.RAST.CDS.3311

Subsystem: Glyoxylate and dicarboxylate metabolism